UDP-alpha-D-xylose biosynthesis in Pontimonas salivibrio

Class: Nucleotide-sugar biosynthesis. Proteins placed by automatic annotation (unreviewed entries).

Other members. Genes: C3B54_11273 (A0A2L2BNM8)
